Coenzyme A biosynthesis in Desmospora activa DSM 45169

Class: Cofactor biosynthesis. Proteins placed by automatic annotation (unreviewed entries).

Sub-pathway: CoA from (R)-pantothenate
Step 1 of 5: pantothenate kinase (EC 2.7.1.33). Genes: coaX (C8J48_3450, A0A2T4Z219), coaA (C8J48_2138, A0A2T4ZCA0)
  (R)-pantothenate + ATP = (R)-4'-phosphopantothenate + ADP + H(+) [RHEA:16373]
Step 3 of 5: phosphopantothenoylcysteine decarboxylase (EC 4.1.1.36); phosphopantothenate--cysteine ligase (CTP) (EC 6.3.2.5). Genes: coaBC (C8J48_1741, A0A2T4ZB70)
  N-[(R)-4-phosphopantothenoyl]-L-cysteine + H(+) = (R)-4'-phosphopantetheine + CO2 [RHEA:16793]
  (R)-4'-phosphopantothenate + L-cysteine + CTP = N-[(R)-4-phosphopantothenoyl]-L-cysteine + CMP + diphosphate + H(+) [RHEA:19397]
Step 4 of 5: pantetheine-phosphate adenylyltransferase (EC 2.7.7.3). Genes: coaD (C8J48_1714, A0A2T4ZB45)
  (R)-4'-phosphopantetheine + ATP + H(+) = 3'-dephospho-CoA + diphosphate [RHEA:19801]
Step 5 of 5: dephospho-CoA kinase (EC 2.7.1.24). Genes: coaE (C8J48_0687, A0A2T4Z8D4)
  3'-dephospho-CoA + ATP = ADP + CoA + H(+) [RHEA:18245]
